AGORA2 Bacteroides uniformis ERR1204038: Tyrosine metabolism
Organism: Bacteroides uniformis ERR1204038
5 reactions and 7 genes.

reaction | equation | compartment | EC | gene rule | PMID
PACCOAL2r: phenylacetate-CoA ligase (hydroxyphenylacetate) | 4-hydroxyphenylacetate + ATP + CoA <=> AMP + 4-Hydroxyphenylacetyl-CoA + Diphosphate | cytosol | 6.2.1.- | - | -
IOR3: indolepyruvate ferredoxin oxidoreductase (hydroxyphenylpyvurate) | 3-(4-hydroxyphenyl)pyruvate + CoA + Oxidized ferredoxin + H+ <=> CO2 + Reduced ferredoxin + 4-Hydroxyphenylacetyl-CoA | cytosol | 1.2.7.8 | - | -
PPND: prephenate dehydrogenase | NAD+ + Prephenate => 3-(4-hydroxyphenyl)pyruvate + CO2 + NADH | cytosol | 1.3.1.12 | ERR1204038.contigs.RAST.CDS.1642 | -
TYRTA: Tyrosine Transaminase | 2-Oxoglutarate + L-tyrosine <=> 3-(4-hydroxyphenyl)pyruvate + L-glutamate | cytosol | 2.6.1.1, 2.6.1.5, 2.6.1.57, 2.6.1.9 | (ERR1204038.contigs.RAST.CDS.3487 or ERR1204038.contigs.RAST.CDS.700 or ERR1204038.contigs.RAST.CDS.1047 or ERR1204038.contigs.RAST.CDS.1644) or ERR1204038.contigs.RAST.CDS.1644 or (ERR1204038.contigs.RAST.CDS.2759 and ERR1204038.contigs.RAST.CDS.2373) | -
PPND2: PrephenateNADP+ oxidoreductase(decarboxylating) | NADP+ + Prephenate => 3-(4-hydroxyphenyl)pyruvate + CO2 + NADPH | cytosol | 1.3.1.13 | ERR1204038.contigs.RAST.CDS.1642 | -